23S rRNA modification in Chelativorans AA-79

Genome GCF_029457495.1 (Alphaproteobacteria); 7 of 12 orthologous groups present.

- RlmE, 23S rRNA U2552 (ribose-2'-O)-methylase RlmE/FtsJ (COG0293; EC 2.1.1.166): PVE73_RS24320 (WP_277367564.1, 227 aa)
- RlmH, 23S rRNA pseudoU1915 N3-methylase RlmH (COG1576; EC 2.1.1.177): PVE73_RS02080 (WP_277367315.1, 159 aa)
- RlmJ, 23S rRNA A2030 N6-methylase RlmJ (COG2961; EC 2.1.1.266): PVE73_RS15970 (WP_277363191.1, 287 aa)
- RlmK, 23S rRNA G2069 N7-methylase RlmK or C1962 C5-methylase RlmI (COG1092; EC 2.1.1.264): PVE73_RS00825 (WP_277365124.1, 305 aa)
- RlmN, 23S rRNA A2503 and tRNA A37 adenine C2-methylase RlmN (COG0820; EC 2.1.1.192): PVE73_RS04035 (WP_277365711.1, 409 aa)
- RlhA, 23S rRNA C2501 and tRNA U34 5'-hydroxylation protein RlhA/YrrN/YrrO (COG0826): PVE73_RS21275 (WP_277364154.1, 322 aa), PVE73_RS21280 (WP_277364155.1, 331 aa)
- RluA, 23S rRNA- or tRNA-specific pseudouridine synthase RluA (COG0564; EC 5.4.99.28;EC 5.4.99.29): PVE73_RS03335 (WP_277365586.1, 343 aa), PVE73_RS13420 (WP_277362731.1, 327 aa)
Not found in this genome: RlmF (COG3129), RlmL (COG0116), RlmM (COG2933), MrnC (COG1939), YhaM (COG3481)
